Organism: Chitinophaga costaii. Proteins placed by automatic annotation (unreviewed entries).

Sub-pathway: pyridoxal 5'-phosphate from pyridoxine 5'-phosphate
Step 1 of 1: pyridoxal 5'-phosphate synthase (EC 1.4.3.5). Genes: pdxH (GA0116948_10219, A0A1C4A942)
  pyridoxine 5'-phosphate + O2 = pyridoxal 5'-phosphate + H2O2 [RHEA:15149]
  pyridoxamine 5'-phosphate + O2 + H2O = pyridoxal 5'-phosphate + H2O2 + NH4(+) [RHEA:15817]

Pathway: pyridoxal 5'-phosphate salvage (cofactor metabolism) in Chitinophaga costaii.
